16bestgem Fistulifera solaris: nicotine biosynthesis
Organism: Fistulifera solaris
3 reactions and 8 genes.

1. L-aspartate oxidase
   L-aspartate + dioxygen => H+ + 2-iminosuccinate + hydrogen peroxide  (cytosol)
   Genes: FisN_15Lh182 and FisN_15Hh182

2. quinolinate synthase
   2-iminosuccinate + glycerone phosphate => quinolinate + 2 H2O + phosphate  (cytosol)
   Genes: FisN_3Lh117 and FisN_3Hh117

3. nicotinate-nucleotide pyrophosphorylase
   5-phospho-α-D-ribose 1-diphosphate + quinolinate + 2 H+ => β-nicotinate D-ribonucleotide + diphosphate + CO2  (cytosol)
   Genes: (FisN_16Lh011 and FisN_16Hh011) or (FisN_25Lh217 and FisN_25Hh217)